Mycolic acid biosynthesis in Mycolicibacterium madagascariense

Class: Lipid metabolism. Proteins placed by automatic annotation (unreviewed entries).

Member: enoyl-[acyl-carrier-protein] reductase (NADH) (EC 1.3.1.9). Genes: inhA (MMAD_26350, A0A7I7XGK4)
  a 2,3-saturated acyl-[ACP] + NAD(+) = a (2E)-enoyl-[ACP] + NADH + H(+) [RHEA:10240]
  a 2,3-saturated acyl-CoA + NAD(+) = a (2E)-enoyl-CoA + NADH + H(+) [RHEA:18177]
Other members. Genes: kasB_1 (MMAD_09900, A0A7I7XBK7), fabF (MMAD_27650, A0A7I7XGZ0), MMAD_28230 (A0A7I7XH40), MMAD_35140 (A0A7I7XJ41), MMAD_35130 (A0A7I7XJ57), kasB_2 (MMAD_44180, A0A7I7XM25), MMAD_50950 (A0A7I7XNM2)
